# Protein modification > phosphorylation > CMGC protein kinase superfamily > protein kinase (MAPK)

Organism: Lolium perenne
Source: MapMan bin assignment (PLAZA 5.0)

Genes assigned to this bin (19):
V3.Lp_chr7_0.1G1030, V3.Lp_chr3_0G13516, V3.Lp_chr4_0G19564, V3.Lp_chr1_0G18404, V3.Lp_chr4_0G27572, V3.Lp_chr1_0G3264, V3.Lp_chr7_0.1G10624, V3.Lp_chr6_0G2874, V3.Lp_chr7_0.1G10504, V3.Lp_chr7_0.1G2206, V3.Lp_chr7_0.1G8450, V3.Lp_chr7_0.1G6734, V3.Lp_chr7_0.1G10622, V3.Lp_chr1_0G19280, V3.Lp_chr7_0.1G1508, V3.Lp_chr3_0G14314, V3.Lp_chr6_0G1360, V3.Lp_chr1_0G19056, V3.Lp_chr1_0G10236

Identifier: 18.4.3.6
Parent bin: Protein modification > phosphorylation > CMGC protein kinase superfamily
